A KEGG organism pathway
Organism: Psychrobacter raelei (Prokaryotes > Bacteria > other Gammaproteobacteria > Psychrobacter)
Derived from the reference map by orthology, which does not show that the pathway is active here.
Only part of this genome's gene assignments is listed here.

## Reactions
- D-Ribulose 5-phosphate <=> D-Xylulose 5-phosphate (R01529, EC 5.1.3.1). Catalysed by ribulose-phosphate 3-epimerase: rpe (MN210_04045).

Name of this pathway: Pentose and glucuronate interconversions - Psychrobacter raelei
KEGG pathway prae00040
Class: Metabolism > Carbohydrate metabolism
